# Cell wall organisation > cell wall proteins > hydroxyproline-rich glycoprotein activities > arabinogalactan-protein activities > Fasciclin-type arabinogalactan protein (FLA)

Organism: Citrus clementina
Source: MapMan bin assignment (PLAZA 5.0)

Genes assigned to this bin (17):
Ciclev10030024m.g, LOC18033702, LOC18034299, LOC18034378, LOC18034658, LOC18038054, LOC18039553, LOC18048482, LOC18051365, LOC18051847, LOC18051919, LOC18052201, LOC18053093, LOC18053450, LOC18053568, LOC18053941, LOC18055141

Identifier: 21.4.1.1.3
Parent bin: Cell wall organisation > cell wall proteins > hydroxyproline-rich glycoprotein activities > arabinogalactan-protein activities
